D-alanine biosynthesis in Leptospira kanakyensis

Class: Amino-acid biosynthesis. Proteins placed by automatic annotation (unreviewed entries).

Sub-pathway: D-alanine from L-alanine
Step 1 of 1: alanine racemase (EC 5.1.1.1). Genes: alr (EHQ18_02180, A0A6N4QNA4)
  L-alanine = D-alanine [RHEA:20249]
